# Carbohydrate metabolism > starch metabolism > biosynthesis > starch synthase activities > starch synthase (SSI)

Organism: Lonicera japonica
Source: MapMan bin assignment (PLAZA 5.0)

Genes assigned to this bin (2):
- Lj1C1021G9
- Lj1C1018G7

Identifier: 3.2.2.4.1
Parent bin: Carbohydrate metabolism > starch metabolism > biosynthesis > starch synthase activities
